Renal cell carcinoma - Vulpes lagopus (Arctic fox)
KEGG pathway vlg05211
Organism: Vulpes lagopus (Arctic fox) (Eukaryotes > Animals > Mammals > Carnivora)
Genes are placed on KEGG's reference pathway by orthology. The organism may not use every step.
Class: Human Diseases > Cancer: specific types

[Interactions and regulation (reference wiring, genes placed by orthology)]
CREBBP/EP300 binds HIF1A/EPAS1.
HIF1A/EPAS1 induces expression of SLC2A1, VEGFA, TGFB1/TGFB2/TGFB3, PDGFB and TGFA.
EGLN2/EGLN1/EGLN3 activates HIF1A/EPAS1.
ARNT/ARNT2 binds HIF1A/EPAS1.
HGF activates MET.
MET activates GAB1 by phosphorylation.
MET activates GRB2.
GRB2 activates SOS1/SOS2.
GAB1 activates PIK3CA group (PIK3CA, PIK3CB, PIK3CD, PIK3R2, PIK3R1, 121481416 [PIK3R1_2_3]), CRK/CRKL, PTPN11/121499421 [PTPN11] and GRB2.
PTPN11/121499421 [PTPN11] acts indirectly on MAPK1/MAPK3.
MAPK1/MAPK3 activates ETS1 and JUN by phosphorylation.
CRK/CRKL activates RAPGEF1.
RAPGEF1 activates RAP1A/RAP1B/121476667 [RAP1B].
PIK3CA group acts indirectly on AKT2 group (AKT2, AKT3, AKT1, 121482375 [AKT]).
AKT2 group inhibits BAD.
BRAF/RAF1/ARAF activates MAP2K1/MAP2K2 by phosphorylation.
MAP2K1/MAP2K2 activates MAPK1/MAPK3 by phosphorylation.
RAC1/121479474 [RAC1] activates PAK1 group (PAK1, PAK2, PAK3, PAK4, PAK5, PAK6).
CDC42/121484133 [CDC42]/121496975 [CDC42] activates PAK1 group.
Fumarate inhibits EGLN2/EGLN1/EGLN3.

[Genes]
PIK3CA (121477352): phosphatidylinositol 4,5-bisphosphate 3-kinase catalytic subunit alpha isoform [K00922; EC 2.7.1.153]
PIK3CB (121478805): phosphatidylinositol 4,5-bisphosphate 3-kinase catalytic subunit beta isoform [K00922; EC 2.7.1.153]
PIK3CD (121499678): phosphatidylinositol 4,5-bisphosphate 3-kinase catalytic subunit delta isoform isoform X1 [K00922; EC 2.7.1.153]
FH (121494499): LOW QUALITY PROTEIN: fumarate hydratase, mitochondrial [K01679; EC 4.2.1.2]
BAD (121501608): bcl2-associated agonist of cell death [K02158]
121481416: phosphoinositide-3-kinase regulatory subunit alpha/beta/delta [K02649]
PIK3R2 (121494738): phosphatidylinositol 3-kinase regulatory subunit beta [K02649]
PIK3R1 (121496480): phosphatidylinositol 3-kinase regulatory subunit alpha isoform X1 [K02649]
ETS1 (121499626): C-ets-1 [K02678]
HRAS (121472124): GTPase HRas isoform X1 [K02833]
SOS1 (121491936): son of sevenless homolog 1 isoform X1 [K03099]
SOS2 (121493142): son of sevenless homolog 2 isoform X1 [K03099]
RBX1 (121491679): E3 ubiquitin-protein ligase RBX1 isoform X1 [K03868; EC 2.3.2.32]
CUL2 (121497204): cullin 2 [K03870]
VHL (121496256): von Hippel-Lindau disease tumor supressor [K03871]
121485010: elongin-C-like [K03872]
ELOB (121488198): elongin-B [K03873]
RAP1A (121490661): ras-related protein Rap-1A [K04353]
GRB2 (121473934): growth factor receptor-bound protein 2 [K04364]
BRAF (121489076): serine/threonine-protein kinase B-raf isoform X1 [K04365; EC 2.7.11.1]
RAF1 (121494281): RAF proto-oncogene serine/threonine-protein kinase isoform X1 [K04366; EC 2.7.11.1]
MAP2K1 (121484067): dual specificity mitogen-activated protein kinase kinase 1 isoform X1 [K04368; EC 2.7.12.2]
MAP2K2 (121495470): dual specificity mitogen-activated protein kinase kinase 2 [K04369; EC 2.7.12.2]
MAPK1 (121475510): mitogen-activated protein kinase 1 [K04371; EC 2.7.11.24]
MAPK3 (121486545): mitogen-activated protein kinase 3 [K04371; EC 2.7.11.24]
121479474: ras-related C3 botulinum toxin substrate 1-like [K04392]
RAC1 (121486443): ras-related C3 botulinum toxin substrate 1 isoform X1 [K04392]
121484133: cell division control protein 42 homolog [K04393]
121496975: cell division control protein 42 homolog [K04393]
CDC42 (121497282): cell division control protein 42 homolog isoform X1 [K04393]
PAK1 (121476444): serine/threonine-protein kinase PAK 1 [K04409; EC 2.7.11.1]
PAK2 (121473776): serine/threonine-protein kinase PAK 2 [K04410; EC 2.7.11.1]
CRK (121473371): adapter molecule crk isoform X1 [K04438]
CRKL (121475542): crk-like protein [K04438]
JUN (121500205): transcription factor AP-1 [K04448]
AKT2 (121482033): RAC-beta serine/threonine-protein kinase [K04456; EC 2.7.11.1]
121482375: LOW QUALITY PROTEIN: RAC-gamma serine/threonine-protein kinase-like [K04456; EC 2.7.11.1]
AKT3 (121488903): RAC-gamma serine/threonine-protein kinase isoform X1 [K04456; EC 2.7.11.1]
AKT1 (121493415): RAC-alpha serine/threonine-protein kinase [K04456; EC 2.7.11.1]
CREBBP (121486664): CREB-binding protein [K04498; EC 2.3.1.48]
EP300 (121490691): histone acetyltransferase p300 isoform X1 [K04498; EC 2.3.1.48]
MET (121474658): hepatocyte growth factor receptor isoform X1 [K05099; EC 2.7.10.1]
VEGFA (121486776): vascular endothelial growth factor A [K05448]
HGF (121471954): hepatocyte growth factor isoform X1 [K05460]
PAK3 (121483158): serine/threonine-protein kinase PAK 3 isoform X1 [K05733; EC 2.7.11.1]
PAK4 (121484060): serine/threonine-protein kinase PAK 4 [K05734; EC 2.7.11.1]
PAK6 (121485496): serine/threonine-protein kinase PAK 6 isoform X1 [K05735; EC 2.7.11.1]
PAK5 (121478386): serine/threonine-protein kinase PAK 5 isoform X1 [K05736; EC 2.7.11.1]
RAPGEF1 (121473724): rap guanine nucleotide exchange factor 1 isoform X1 [K06277]
CDKN1A (121473591): cyclin-dependent kinase inhibitor 1 [K06625]
PTPN11 (121475547): tyrosine-protein phosphatase non-receptor type 11 isoform X1 [K07293; EC 3.1.3.48]
121499421: tyrosine-protein phosphatase non-receptor type 11-like isoform X1 [K07293; EC 3.1.3.48]
SLC2A1 (121481063): MFS transporter, SP family, solute carrier family 2 (facilitated glucose transporter), member 1 [K07299]
KRAS (121479900): GTPase KRas isoform X1 [K07827]
NRAS (121491321): GTPase NRas [K07828]
121476667: ras-related protein Rap-1b-like [K07836]
RAP1B (121491095): ras-related protein Rap-1b [K07836]
HIF1A (121493333): hypoxia-inducible factor 1 alpha [K08268]
TGFA (121490441): protransforming growth factor alpha [K08774]
ARAF (121483180): serine/threonine-protein kinase A-Raf isoform X1 [K08845; EC 2.7.11.1]
EPAS1 (121491427): hypoxia-inducible factor 2 alpha [K09095]
ARNT (121490824): aryl hydrocarbon receptor nuclear translocator [K09097]
TFE3 (121483340): transcription factor E3 [K09105]
EGLN2 (121484683): prolyl hydroxylase EGLN2 isoform X1 [K09592; EC 1.14.11.29]
EGLN1 (121486802): egl nine homolog 1 isoform X1 [K09592; EC 1.14.11.29]
EGLN3 (121493371): prolyl hydroxylase EGLN3 [K09592; EC 1.14.11.29]
GAB1 (121492756): GRB2-associated-binding protein 1 [K09593]
FLCN (121500046): folliculin [K09594]
PRCC (121494924): proline-rich protein PRCC [K13105]
TGFB1 (121485274): transforming growth factor beta-1 proprotein isoform X1 [K13375]
TGFB2 (121471376): transforming growth factor beta-2 proprotein isoform X1 [K13376]
TGFB3 (121493196): transforming growth factor beta-3 proprotein [K13377]
ARNT2 (121489451): aryl hydrocarbon receptor nuclear translocator 2 [K15589]
PDGFB (121491690): platelet-derived growth factor subunit B isoform X1 [K17386]
